Organism: Homo sapiens
Evidence: text mining, prediction, high-throughput screens or automatic expansion of pathway diagrams; not curated as such by hand

Text-mined or predicted regulation:
- Transcription factors without a cited paper, each regulates transcription of [this gene product]: CEBPA, E2F1, E2F4, ETS1, HNF4A, MITF, SPI1, STAT1, ZNF263 [PAZAR, DoRothEA confidence D]; CTCF [ENCODE-proximal, PAZAR, DoRothEA confidence D]; TFAP2C [HOCOMOCO, PAZAR, DoRothEA confidence C]

Target: CCS
Identifier: O14618
Protein name: Copper chaperone for superoxide dismutase